Organism: Sutterella megalosphaeroides. Proteins placed by automatic annotation (unreviewed entries).

Sub-pathway: AMP from ADP
Step 1 of 1: adenylate kinase (EC 2.7.4.3). Genes: adk (SUTMEG_05640, A0A2Z6I8A0)
  AMP + ATP = 2 ADP [RHEA:12973]

Pathway: AMP biosynthesis via salvage pathway (purine metabolism) in Sutterella megalosphaeroides.
